Organism: Vanilla planifolia
Source: MapMan bin assignment (PLAZA 5.0)

Genes assigned to this bin (5):
HPP92_000524 HPP92_010675 HPP92_010698 HPP92_023932 HPP92_023953

MapMan bin: Cytoskeleton organisation > microtubular network > Kinesin microtubule-based motor protein activities > motor protein (Kinesin-13)
Identifier: 20.1.3.11
Parent bin: Cytoskeleton organisation > microtubular network > Kinesin microtubule-based motor protein activities
